Pentose and glucuronate interconversion in Evansella caseinilytica

Class: Carbohydrate metabolism. Proteins placed by automatic annotation (unreviewed entries).

Member: glucuronate isomerase (EC 5.3.1.12). Genes: uxaC (SAMN05421736_104237, A0A1H3NXL9)
  D-glucuronate = D-fructuronate [RHEA:13049]
  aldehydo-D-galacturonate = keto-D-tagaturonate [RHEA:27702]
Member: mannonate dehydratase (EC 4.2.1.8). Genes: uxuA (SAMN05421736_101619, A0A1H3HWA9), uxuA (SAMN05421736_12078, A0A1H3UF93)
  D-mannonate = 2-dehydro-3-deoxy-D-gluconate + H2O [RHEA:20097]
